Hexose metabolism in Altericroceibacterium spongiae

Class: Carbohydrate metabolism. Proteins placed by automatic annotation (unreviewed entries).

Member: aldose 1-epimerase (EC 5.1.3.3). Genes: D6851_16030 (A0A420EAF7)
  alpha-D-glucose = beta-D-glucose [RHEA:10264]
